Organism: Flavimaricola marinus. Proteins placed by automatic annotation (unreviewed entries).

Sub-pathway: (S)-dihydroorotate from bicarbonate
Step 1 of 3: carbamoyl-phosphate synthase (glutamine-hydrolyzing) (EC 6.3.5.5); glutaminase (EC 3.5.1.2). Genes: carA (LOM8899_03366, A0A238LHW2)
  hydrogencarbonate + L-glutamine + 2 ATP + H2O = carbamoyl phosphate + L-glutamate + 2 ADP + phosphate + 2 H(+) [RHEA:18633]
  L-glutamine + H2O = L-glutamate + NH4(+) [RHEA:15889]
Step 1 of 3: carbamoyl-phosphate synthase (glutamine-hydrolyzing) (EC 6.3.5.5); carbamoyl-phosphate synthase (ammonia) (EC 6.3.4.16). Genes: carB (LOM8899_00032, A0A238L8I8)
  hydrogencarbonate + L-glutamine + 2 ATP + H2O = carbamoyl phosphate + L-glutamate + 2 ADP + phosphate + 2 H(+) [RHEA:18633]
  hydrogencarbonate + NH4(+) + 2 ATP = carbamoyl phosphate + 2 ADP + phosphate + 2 H(+) [RHEA:18029]
Step 2 of 3: aspartate carbamoyltransferase (EC 2.1.3.2). Genes: pyrB (LOM8899_00949, A0A238LAW3)
  carbamoyl phosphate + L-aspartate = N-carbamoyl-L-aspartate + phosphate + H(+) [RHEA:20013]
Step 3 of 3: dihydroorotase (EC 3.5.2.3). Genes: pyrC_2 (LOM8899_01984, A0A238LEJ4)
  (S)-dihydroorotate + H2O = N-carbamoyl-L-aspartate + H(+) [RHEA:24296]

Sub-pathway: orotate from (S)-dihydroorotate (quinone route)
Step 1 of 1: dihydroorotate dehydrogenase (quinone) (EC 1.3.5.2). Genes: pyrD (LOM8899_04101, A0A238LJX3)
  (S)-dihydroorotate + a quinone = orotate + a quinol [RHEA:30187]

Sub-pathway: UMP from orotate
Step 1 of 2: orotate phosphoribosyltransferase (EC 2.4.2.10). Genes: pyrE (LOM8899_01983, A0A238LE71)
  orotidine 5'-phosphate + diphosphate = orotate + 5-phospho-alpha-D-ribose 1-diphosphate [RHEA:10380]
Step 2 of 2: orotidine-5'-phosphate decarboxylase (EC 4.1.1.23). Genes: pyrF (LOM8899_03190, A0A238LH59)
  orotidine 5'-phosphate + H(+) = UMP + CO2 [RHEA:11596]

Pathway: UMP biosynthesis via de novo pathway (pyrimidine metabolism) in Flavimaricola marinus.
